# RNA processing > pre-mRNA splicing > spliceosome-associated non-snRNP factor activities > splicing factor (RSZ32/33)

Organism: Miscanthus sinensis
Source: MapMan bin assignment (PLAZA 5.0)

Genes assigned to this bin (8):
Misin06G073900, Misin17G024600, Misin16G075000, Misin17G024700, Misin17G068900, Misin16G017200, Misin16G017300, Misin17G069600

Identifier: 16.2.6.5
Parent bin: RNA processing > pre-mRNA splicing > spliceosome-associated non-snRNP factor activities
